Selenocompound metabolism - Emticicia oligotrophica
KEGG pathway eol00450
Organism: Emticicia oligotrophica (Prokaryotes > Bacteria > Bacteroidota > Emticicia)
Genes are placed on KEGG's reference pathway by orthology. The organism may not use every step.
Only part of this genome's gene assignments is listed here.
Class: Metabolism > Metabolism of other amino acids

## Reactions
* L-Selenocysteine => L-Alanine + Hydrogen selenide. L-Selenocysteine + Reduced acceptor <=> Hydrogen selenide + L-Alanine + Acceptor (R03599, EC 4.4.1.16). Catalysed by cysteine desulfurase / selenocysteine lyase: Emtol_3761.
* Hydrogen selenide => Selenophosphoric acid. ATP + Hydrogen selenide + H2O <=> AMP + Selenophosphoric acid + Orthophosphate (R03595, EC 2.7.9.3). Catalysed by selenide, water dikinase: Emtol_2712.
* Selenate => Adenylyl selenate. ATP + Selenate <=> Diphosphate + Adenylyl selenate (R04929, EC 2.7.7.4). Catalysed by sulfate adenylyltransferase subunit 1: Emtol_3939; sulfate adenylyltransferase subunit 2: Emtol_3940.
* L-Selenocysteine => L-Selenocystathionine. O-Phosphorylhomoserine + L-Selenocysteine <=> L-Selenocystathionine + Orthophosphate (R04944, EC 2.5.1.48). Catalysed by cystathionine gamma-synthase: Emtol_1420.
* L-Selenocystathionine => Selenohomocysteine. L-Selenocystathionine + H2O <=> Selenohomocysteine + Ammonia + Pyruvate (R04941, EC 4.4.1.13). Catalysed by cysteine-S-conjugate beta-lyase: Emtol_0979.
* Selenohomocysteine => L-Selenomethionine. Selenohomocysteine + 5-Methyltetrahydropteroyltri-L-glutamate <=> L-Selenomethionine + Tetrahydropteroyltri-L-glutamate (R09365, EC 2.1.1.13, 2.1.1.14). Catalysed by 5-methyltetrahydrofolate--homocysteine methyltransferase: Emtol_3653; 5-methyltetrahydropteroyltriglutamate--homocysteine methyltransferase: Emtol_1202.
* L-Selenomethionine => Selenomethionyl-tRNA(Met). ATP + L-Selenomethionine + tRNA(Met) <=> AMP + Diphosphate + Selenomethionyl-tRNA(Met) (R04773, EC 6.1.1.10). Catalysed by methionyl-tRNA synthetase: Emtol_1766.
* L-Selenocysteine => L-Selenocystathionine. O-Succinyl-L-homoserine + L-Selenocysteine <=> L-Selenocystathionine + Succinate (R04946, EC 2.5.1.48). Catalysed by cystathionine gamma-synthase: Emtol_1420.
* Selenite => Hydrogen selenide. Hydrogen selenide + 3 NADP+ + 3 H2O <=> Selenite + 3 NADPH + 5 H+ (R03596, EC 1.8.1.9). Catalysed by thioredoxin reductase (NADPH): Emtol_0224, Emtol_0429.
* Methylselenic acid => Methaneselenol. 2 NADPH + 2 H+ + Methylselenic acid <=> 2 NADP+ + 2 H2O + Methaneselenol (R09372, EC 1.8.1.9). Catalysed by thioredoxin reductase (NADPH): Emtol_0224, Emtol_0429.
